Pathway: Selenocompound metabolism - Enterobacter roggenkampii DSM 16690
KEGG pathway ern00450
Organism: Enterobacter roggenkampii DSM 16690 (Prokaryotes > Bacteria > Enterobacteria > Enterobacter)
Projected from a reference pathway through KEGG orthologs, so not all of it need apply to this organism.
Class: Metabolism > Metabolism of other amino acids

Reactions
L-Selenocysteine => L-Alanine + Hydrogen selenide. L-Selenocysteine + Reduced acceptor <=> Hydrogen selenide + L-Alanine + Acceptor (R03599, EC 4.4.1.16). Catalysed by cysteine desulfurase / selenocysteine lyase: BFV67_08890.
Hydrogen selenide => Selenophosphoric acid. ATP + Hydrogen selenide + H2O <=> AMP + Selenophosphoric acid + Orthophosphate (R03595, EC 2.7.9.3). Catalysed by selenide, water dikinase: BFV67_08490.
L-Seryl-tRNA(Sec) + Selenophosphoric acid => L-Selenocysteinyl-tRNA(Sec). L-Seryl-tRNA(Sec) + Selenophosphoric acid <=> L-Selenocysteinyl-tRNA(Sec) + Orthophosphate (R08219, EC 2.9.1.1). Catalysed by L-seryl-tRNA(Ser) seleniumtransferase: BFV67_00665, BFV67_02375.
Selenate => Adenylyl selenate. ATP + Selenate <=> Diphosphate + Adenylyl selenate (R04929, EC 2.7.7.4). Catalysed by sulfate adenylyltransferase subunit 1: BFV67_17510; sulfate adenylyltransferase subunit 2: BFV67_17515.
Se-Methyl-L-selenocysteine => Methaneselenol. Se-Methyl-L-selenocysteine + H2O <=> Pyruvate + Ammonia + Methaneselenol (R09366, EC 4.4.1.1). Catalysed by cystathionine gamma-lyase: BFV67_08915.
L-Selenocysteine => L-Selenocystathionine. O-Phosphorylhomoserine + L-Selenocysteine <=> L-Selenocystathionine + Orthophosphate (R04944, EC 2.5.1.48). Catalysed by cystathionine gamma-synthase: BFV67_21605.
L-Selenocystathionine => Selenohomocysteine. L-Selenocystathionine + H2O <=> Selenohomocysteine + Ammonia + Pyruvate (R04941, EC 4.4.1.13). Catalysed by cysteine-S-conjugate beta-lyase: BFV67_18535; cysteine-S-conjugate beta-lyase: BFV67_09225.
Selenohomocysteine => L-Selenomethionine. Selenohomocysteine + 5-Methyltetrahydropteroyltri-L-glutamate <=> L-Selenomethionine + Tetrahydropteroyltri-L-glutamate (R09365, EC 2.1.1.13, 2.1.1.14). Catalysed by 5-methyltetrahydrofolate--homocysteine methyltransferase: BFV67_01150; 5-methyltetrahydropteroyltriglutamate--homocysteine methyltransferase: BFV67_10120, BFV67_21165.
L-Selenomethionine => Methaneselenol. L-Selenomethionine + H2O <=> Methaneselenol + Ammonia + 2-Oxobutanoate (R04770, EC 4.4.1.1). Catalysed by cystathionine gamma-lyase: BFV67_08915.
L-Selenomethionine => Selenomethionyl-tRNA(Met). ATP + L-Selenomethionine + tRNA(Met) <=> AMP + Diphosphate + Selenomethionyl-tRNA(Met) (R04773, EC 6.1.1.10). Catalysed by methionyl-tRNA synthetase: metG (BFV67_14470).
L-Selenocysteine => L-Selenocystathionine. O-Succinyl-L-homoserine + L-Selenocysteine <=> L-Selenocystathionine + Succinate (R04946, EC 2.5.1.48). Catalysed by cystathionine gamma-synthase: BFV67_21605.
Selenate => Selenite. Selenite + H2O + Ferricytochrome c <=> Selenate + Ferrocytochrome c (R07229, EC 1.97.1.9). Catalysed by Tat-targeted selenate reductase subunit YnfE: BFV67_09675.
Selenite => Hydrogen selenide. Hydrogen selenide + 3 NADP+ + 3 H2O <=> Selenite + 3 NADPH + 5 H+ (R03596, EC 1.8.1.9). Catalysed by thioredoxin reductase (NADPH): BFV67_07105.
Methylselenic acid => Methaneselenol. 2 NADPH + 2 H+ + Methylselenic acid <=> 2 NADP+ + 2 H2O + Methaneselenol (R09372, EC 1.8.1.9). Catalysed by thioredoxin reductase (NADPH): BFV67_07105.
